Wybutosine-tRNA(Phe) biosynthesis in Yarrowia lipolytica CLIB122

Class: tRNA modification. Proteins placed by automatic annotation (unreviewed entries).

Member: tRNA 4-demethylwyosine synthase (AdoMet-dependent) (EC 4.1.3.44). Genes: YALI0_E31779g (Q6C3V9)
  N(1)-methylguanosine(37) in tRNA(Phe) + pyruvate + S-adenosyl-L-methionine = 4-demethylwyosine(37) in tRNA(Phe) + 5'-deoxyadenosine + L-methionine + CO2 + H2O [RHEA:36347]
Member: tRNA(Phe) (4-demethylwyosine(37)-C(7)) aminocarboxypropyltransferase (EC 2.5.1.114). Genes: YALI0_D01485g (Q6CAM4)
  4-demethylwyosine(37) in tRNA(Phe) + S-adenosyl-L-methionine = 4-demethyl-7-[(3S)-3-amino-3-carboxypropyl]wyosine(37) in tRNA(Phe) + S-methyl-5'-thioadenosine + H(+) [RHEA:36355]
